Endocytosis - Rhodamnia argentea (silver malletwood)
KEGG pathway rarg04144
Organism: Rhodamnia argentea (silver malletwood) (Eukaryotes > Plants > Eudicots > Myrtle family)
Genes are placed on KEGG's reference pathway by orthology. The organism may not use every step.
Class: Cellular Processes > Transport and catabolism

Endocytosis is a mechanism for cells to remove ligands, nutrients, and plasma membrane (PM) proteins, and lipids from the cell surface, bringing them into the cell interior. Transmembrane proteins entering through clathrin-dependent endocytosis (CDE) have sequences in their cytoplasmic domains that bind to the APs (adaptor-related protein complexes) and enable their rapid removal from the PM. In addition to APs and clathrin, there are numerous accessory proteins including dynamin. Depending on the various proteins that enter the endosome membrane, these cargoes are sorted to distinct destinations. Some cargoes, such as nutrient receptors, are recycled back to the PM. Ubiquitylated membrane proteins, such as activated growth-factor receptors, are sorted into intraluminal vesicles and eventually end up in the lysosome lumen via multivesicular endosomes (MVEs). There are distinct mechanisms of clathrin-independent endocytosis (CIE) depending upon the cargo and the cell type.

Interactions and regulation (reference wiring, genes placed by orthology):
  115750351 [CHMP5]/115756981 [CHMP5] binds 115734297 [VPS4]/115735367 [VPS4].
  115734297 [VPS4]/115735367 [VPS4] binds 115743107 [VTA1].
  115747620 [CHMP7] binds 115740559 [CHMP4A_B]/115756793 [CHMP4A_B].
  115740559 [CHMP4A_B]/115756793 [CHMP4A_B] binds 115728675 [PDCD6IP].
  115737345 [CHMP1]/115738033 [CHMP1] binds the complex of 115734297 [VPS4]/115735367 [VPS4] + 115743107 [VTA1] and 115726030 [CHMP2A] group (115726030 [CHMP2A], 115738057 [CHMP2A], 115740686 [CHMP2A], 115730547 [CHMP2B]).

Genes:
  115731719: phosphatidylinositol 4-phosphate 5-kinase 5 [K00889; EC 2.7.1.68]
  115735069: phosphatidylinositol 4-phosphate 5-kinase 9 isoform X1 [K00889; EC 2.7.1.68]
  115735077: phosphatidylinositol 4-phosphate 5-kinase 1 [K00889; EC 2.7.1.68]
  115742173: phosphatidylinositol 4-phosphate 5-kinase 6-like [K00889; EC 2.7.1.68]
  115747379: phosphatidylinositol 4-phosphate 5-kinase 8-like isoform X1 [K00889; EC 2.7.1.68]
  115756550: phosphatidylinositol 4-phosphate 5-kinase 6 isoform X1 [K00889; EC 2.7.1.68]
  115725942: phospholipase D gamma 1-like [K01115; EC 3.1.4.4]
  115736270: phospholipase D delta isoform X1 [K01115; EC 3.1.4.4]
  115736913: phospholipase D beta 1-like [K01115; EC 3.1.4.4]
  115737471: phospholipase D delta-like [K01115; EC 3.1.4.4]
  115737533: phospholipase D alpha 1 [K01115; EC 3.1.4.4]
  115738043: phospholipase D alpha 4 [K01115; EC 3.1.4.4]
  115743543: phospholipase D alpha 1-like [K01115; EC 3.1.4.4]
  115751741: phospholipase D zeta 1 isoform X1 [K01115; EC 3.1.4.4]
  115752834: LOW QUALITY PROTEIN: phospholipase D zeta 1-like [K01115; EC 3.1.4.4]
  115755875: phospholipase D delta-like [K01115; EC 3.1.4.4]
  115757124: phospholipase D alpha 1-like [K01115; EC 3.1.4.4]
  125312456: phospholipase D delta-like [K01115; EC 3.1.4.4]
  115725856: dynamin-2A-like [K01528; EC 3.6.5.5]
  115747305: dynamin-2A-like isoform X1 [K01528; EC 3.6.5.5]
  115743615: clathrin heavy chain 1 [K04646]
  115748184: clathrin heavy chain 1 [K04646]
  115735566: AP-2 complex subunit alpha-1-like isoform X1 [K11824]
  115743145: AP-2 complex subunit mu [K11826]
  115738784: AP-2 complex subunit sigma [K11827]
  115728129: epsin-2-like [K12471]
  115741111: clathrin interactor EPSIN 1 isoform X1 [K12471]
  115745262: clathrin interactor EPSIN 2 [K12471]
  115746038: LOW QUALITY PROTEIN: epsin-3 [K12471]
  115753971: epsin-2 [K12471]
  115735876: protein EARLY-RESPONSIVE TO DEHYDRATION 7, chloroplastic-like [K19366]
  115736263: protein EARLY-RESPONSIVE TO DEHYDRATION 7, chloroplastic isoform X2 [K19366]
  115738888: actin-related protein 2 [K17260]
  115731201: actin-related protein 3 [K18584]
  115746889: actin-related protein 2/3 complex subunit 1B-like isoform X1 [K05757]
  115743418: actin-related protein 2/3 complex subunit 2B isoform X3 [K05758]
  115754969: actin-related protein 2/3 complex subunit 2A isoform X1 [K05758]
  115751009: actin-related protein 2/3 complex subunit 3 [K05756]
  115753284: actin-related protein 2/3 complex subunit 4 [K05755]
  115726312: actin-related protein 2/3 complex subunit 5A isoform X1 [K05754]
  115726145: heat shock cognate 70 kDa protein 2-like [K03283]
  115726150: heat shock 70 kDa protein 4-like [K03283]
  115726153: heat shock cognate 70 kDa protein 2-like [K03283]
  115730298: heat shock 70 kDa protein 6, chloroplastic-like [K03283]
  115739852: heat shock cognate 70 kDa protein 2 [K03283]
  115747242: stromal 70 kDa heat shock-related protein, chloroplastic [K03283]
  115752764: heat shock 70 kDa protein [K03283]
  115752765: heat shock 70 kDa protein-like [K03283]
  125316149: heat shock 70 kDa protein 4-like [K03283]
  115752809: F-actin-capping protein subunit alpha isoform X1 [K10364]
  115727823: probable F-actin-capping protein subunit beta [K10365]
  115734848: vacuolar protein sorting-associated protein 29 isoform X2 [K18467]
  115735476: vacuolar protein sorting-associated protein 26A-like [K18466]
  115754291: vacuolar protein sorting-associated protein 26A [K18466]
  115736260: vacuolar protein sorting-associated protein 35A [K18468]
  115748992: vacuolar protein sorting-associated protein 35B isoform X1 [K18468]
  115726115: AMSH-like ubiquitin thioesterase 2 [K11866; EC 3.4.19.12]
  115744135: AMSH-like ubiquitin thioesterase 1 isoform X1 [K11866; EC 3.4.19.12]
  115747754: LOW QUALITY PROTEIN: AMSH-like ubiquitin thioesterase 3 [K11866; EC 3.4.19.12]
  115737248: ras-related protein Rab7 isoform X1 [K07897; EC 3.6.5.2]
  115737513: ras-related protein Rab7 [K07897; EC 3.6.5.2]
  115738098: ras-related protein Rab7-like [K07897; EC 3.6.5.2]
  115744099: ras-related protein Rab7 isoform X2 [K07897; EC 3.6.5.2]
  115749138: ras-related protein Rab7-like isoform X1 [K07897; EC 3.6.5.2]
  115750698: ras-related protein Rab7 isoform X1 [K07897; EC 3.6.5.2]
  115726575: LOW QUALITY PROTEIN: protein ELC-like [K12183]
  115754355: protein ELC-like [K12183]
  115739757: vacuolar protein sorting-associated protein 28 homolog 1 [K12184]
  115750355: vacuolar protein sorting-associated protein 28 homolog 2-like [K12184]
  115735155: vacuolar protein-sorting-associated protein 37 homolog 1 [K12185]
  115731948: vacuolar protein sorting-associated protein 22 homolog 1 [K12188]
  115728944: vacuolar protein sorting-associated protein 36 [K12190]
  115725941: vacuolar protein sorting-associated protein 25 isoform X3 [K12189]
  115725974: vacuolar protein sorting-associated protein 20 homolog 2 [K12195]
  115740559: vacuolar protein sorting-associated protein 32 homolog 2 [K12194]
  115756793: vacuolar protein sorting-associated protein 32 homolog 2-like [K12194]
  115734165: vacuolar protein sorting-associated protein 24 homolog 1-like [K12193]
  115726030: vacuolar protein sorting-associated protein 2 homolog 2 [K12191]
  115738057: vacuolar protein sorting-associated protein 2 homolog 1 [K12191]
  115740686: vacuolar protein sorting-associated protein 2 homolog 1-like [K12191]
  115730547: vacuolar protein sorting-associated protein 2 homolog 3 [K12192]
  115747620: charged multivesicular body protein 7 isoform X1 [K15053]
  115734297: protein SUPPRESSOR OF K(+) TRANSPORT GROWTH DEFECT 1-like isoform X1 [K12196]
  115735367: protein SUPPRESSOR OF K(+) TRANSPORT GROWTH DEFECT 1 [K12196]
  115743107: protein HOMOLOG OF MAMMALIAN LYST-INTERACTING PROTEIN 5 isoform X1 [K12199]
  115737345: ESCRT-related protein CHMP1B-like [K12197]
  115738033: ESCRT-related protein CHMP1B [K12197]
  115750351: vacuolar protein sorting-associated protein 60.1-like [K12198]
  115756981: vacuolar protein sorting-associated protein 60.1-like [K12198]
  115728675: vacuolar-sorting protein BRO1 [K12200]
  115736921: maspardin [K19367]
  115753868: sorting nexin 1 [K17917]
  115737524: ras-related protein RHN1-like isoform X1 [K07887]
  115737895: ras-related protein RHN1-like [K07887]
  115740707: ras-related protein RHN1-like isoform X1 [K07887]
  115745358: ras-related protein RHN1-like isoform X1 [K07887]
  115753607: ras-related protein RABF1 [K07887]
  115754055: ras-related protein RABF2b isoform X1 [K07887]
  115736193: EH domain-containing protein 1 [K12483]
  115742919: EH domain-containing protein 1-like isoform X1 [K12483]
  115736816: vacuolar protein sorting-associated protein 45 homolog [K12479]
  115726706: ras-related protein RABE1c-like isoform X1 [K07901]
  115736527: ras-related protein RABE1c isoform X2 [K07901]
  115739889: ras-related protein RABE1c-like [K07901]
  115728513: ras-related protein RABA1b [K07904]
  115736701: ras-related protein Rab11C-like [K07904]
  115736702: ras-related protein Rab2BV-like [K07904]
  115741221: ras-related protein Rab2BV-like [K07904]
  115746052: ras-related protein Rab2BV [K07904]
  115746825: ras-related protein Rab11D [K07904]
  115747255: ras-related protein RABA2a [K07904]
  115752934: ras-related protein RABA1c isoform X1 [K07904]
  115754757: ras-related protein RABA1f-like [K07904]
  115755042: ras-related protein RABA1f [K07904]
  115756627: ras-related protein RABA1f-like [K07904]
  115729002: ADP-ribosylation factor GTPase-activating protein AGD12-like isoform X1 [K12486]
  115748725: probable ADP-ribosylation factor GTPase-activating protein AGD15 [K12486]
  115750423: ADP-ribosylation factor GTPase-activating protein AGD5-like isoform X1 [K12486]
  115754783: ADP-ribosylation factor GTPase-activating protein AGD5 isoform X1 [K12486]
  115755644: ADP-ribosylation factor GTPase-activating protein AGD5-like isoform X1 [K12486]
  115756508: probable ADP-ribosylation factor GTPase-activating protein AGD11 [K12486]
  115738190: ADP-ribosylation factor GTPase-activating protein AGD4-like isoform X3 [K12489]
  115747450: ADP-ribosylation factor GTPase-activating protein AGD3 [K12489]
  115749688: probable ADP-ribosylation factor GTPase-activating protein AGD6 [K12492]
  115736877: probable ADP-ribosylation factor GTPase-activating protein AGD8 [K12493]
  115756365: brefeldin A-inhibited guanine nucleotide-exchange protein 2 [K18442]
  115756838: brefeldin A-inhibited guanine nucleotide-exchange protein 1 isoform X1 [K18442]
  115729907: ARF guanine-nucleotide exchange factor GNL2 [K18443]
  115755598: ARF guanine-nucleotide exchange factor GNOM isoform X1 [K18443]
  115741279: ADP-ribosylation factor 1 isoform X2 [K07937]
  115742436: ADP-ribosylation factor-like [K07937]
  115742754: ADP-ribosylation factor 1-like 2 [K07937]
  115747094: ADP-ribosylation factor 1-like [K07937]
  115750642: ADP-ribosylation factor 1-like [K07937]
  115751132: LOW QUALITY PROTEIN: ADP-ribosylation factor [K07937]
  115751134: ADP-ribosylation factor 1 isoform X1 [K07937]
  125312462: ADP-ribosylation factor-like isoform X1 [K07937]
